Thiamine diphosphate biosynthesis in Clostridium fessum

Class: Cofactor biosynthesis. Proteins placed by automatic annotation (unreviewed entries).

Sub-pathway: 4-methyl-5-(2-phosphoethyl)-thiazole from 5-(2-hydroxyethyl)-4-methylthiazole
Step 1 of 1: hydroxyethylthiazole kinase (EC 2.7.1.50). Genes: thiM (C7U56_05030, A0A2T3FVH6)
  5-(2-hydroxyethyl)-4-methylthiazole + ATP = 4-methyl-5-(2-phosphooxyethyl)-thiazole + ADP + H(+) [RHEA:24212]

Sub-pathway: thiamine phosphate from 4-amino-2-methyl-5-diphosphomethylpyrimidine and 4-methyl-5-(2-phosphoethyl)-thiazole
Step 1 of 1: thiamine phosphate synthase (EC 2.5.1.3). Genes: thiE (C7U56_05025, A0A2T3FVF6)
  4-methyl-5-(2-phosphooxyethyl)-thiazole + 4-amino-2-methyl-5-(diphosphooxymethyl)pyrimidine + H(+) = thiamine phosphate + diphosphate [RHEA:22328]
  2-[(2R,5Z)-2-carboxy-4-methylthiazol-5(2H)-ylidene]ethyl phosphate + 4-amino-2-methyl-5-(diphosphooxymethyl)pyrimidine + 2 H(+) = thiamine phosphate + CO2 + diphosphate [RHEA:47844]
  2-(2-carboxy-4-methylthiazol-5-yl)ethyl phosphate + 4-amino-2-methyl-5-(diphosphooxymethyl)pyrimidine + 2 H(+) = thiamine phosphate + CO2 + diphosphate [RHEA:47848]

Not placed at a step:
Member: tRNA uracil 4-sulfurtransferase (EC 2.8.1.4). Genes: thiI (C7U56_13165, A0A2T3FLN7)
  [ThiI sulfur-carrier protein]-S-sulfanyl-L-cysteine + a uridine in tRNA + 2 reduced [2Fe-2S]-[ferredoxin] + ATP + H(+) = [ThiI sulfur-carrier protein]-L-cysteine + a 4-thiouridine in tRNA + 2 oxidized [2Fe-2S]-[ferredoxin] + AMP + diphosphate [RHEA:24176]
  [ThiS sulfur-carrier protein]-C-terminal Gly-Gly-AMP + S-sulfanyl-L-cysteinyl-[cysteine desulfurase] + AH2 = [ThiS sulfur-carrier protein]-C-terminal-Gly-aminoethanethioate + L-cysteinyl-[cysteine desulfurase] + A + AMP + 2 H(+) [RHEA:43340]
Member: aminopyrimidine aminohydrolase (EC 3.5.99.2). Genes: tenA (C7U56_05015, A0A2T3FVE2)
  4-amino-5-aminomethyl-2-methylpyrimidine + H2O = 4-amino-5-hydroxymethyl-2-methylpyrimidine + NH4(+) [RHEA:31799]
  thiamine + H2O = 5-(2-hydroxyethyl)-4-methylthiazole + 4-amino-5-hydroxymethyl-2-methylpyrimidine + H(+) [RHEA:17509]
